Carbohydrate-active enzymes of one genome, by CAZy family (locus or protein name [GenBank protein]).
Glycoside Hydrolases (GH) in 32 proteins; GlycosylTransferases (GT) in 45 proteins; Polysaccharide Lyases (PL) in 2 proteins; Carbohydrate Esterases (CE) in 2 proteins; Auxiliary Activitys (AA) in 1 proteins; Carbohydrate-Binding Modules (CBM) in 8 proteins

GH3
  STW0522PSE72_15850 (NagZ) [BBV96234.1]
  STW0522PSE72_10500 [BBV95699.1]
GH8
  STW0522PSE72_05000 (WssD) [BBV95149.1]
GH13
  STW0522PSE72_27420 [BBV97391.1]
  STW0522PSE72_33830 [BBV98032.1]
  STW0522PSE72_33840 (GlgE) [BBV98033.1]
  STW0522PSE72_33780 [BBV98027.1]
GH15
  STW0522PSE72_33710 [BBV98020.1]
GH17
  STW0522PSE72_39100 (NdvC) [BBV98559.1]
GH17+GT2
  STW0522PSE72_40560 (NdvB) [BBV98705.1]
GH23
  STW0522PSE72_41570 (MltF) [BBV98806.1]
  STW0522PSE72_17280 [BBV96377.1]
  STW0522PSE72_22140 [BBV96863.1]
  STW0522PSE72_15710 [BBV96220.1]
GH23+CBM50+CBM50
  STW0522PSE72_34390 [BBV98088.1]
GH24
  STW0522PSE72_P10350 [BBV99925.1]
  STW0522PSE72_02600 [BBV94909.1]
  STW0522PSE72_P10650 [BBV99955.1]
GH50
  STW0522PSE72_11640 [BBV95813.1]
GH73
  STW0522PSE72_36690 (FlgJ) [BBV98318.1]
GH77
  STW0522PSE72_33770 (MalQ) [BBV98026.1]
GH102
  STW0522PSE72_47460 [BBV99395.1]
GH103
  STW0522PSE72_45860 (MltB) [BBV99235.1]
  STW0522PSE72_45790 [BBV99228.1]
GH148
  STW0522PSE72_20550 [BBV96704.1]
GH186
  STW0522PSE72_48040 (OpgG) [BBV99453.1]
GHnc
  STW0522PSE72_P30450 [BBW00087.1]
  STW0522PSE72_14200 [BBV96069.1]
  STW0522PSE72_45850 [BBV99234.1]
GT2
  STW0522PSE72_38570 [BBV98506.1]
  STW0522PSE72_20630 [BBV96712.1]
  STW0522PSE72_51120 [BBV99761.1]
  STW0522PSE72_27300 [BBV97379.1]
  STW0522PSE72_29350 [BBV97584.1]
  STW0522PSE72_48030 (OpgH) [BBV99452.1]
  STW0522PSE72_38610 [BBV98510.1]
  STW0522PSE72_20610 [BBV96710.1]
  STW0522PSE72_20660 [BBV96715.1]
  STW0522PSE72_04980 (WssB) [BBV95147.1]
  STW0522PSE72_08990 [BBV95548.1]
GT4
  STW0522PSE72_P20090 [BBV99998.1]
  STW0522PSE72_P20480 [BBW00038.1]
  STW0522PSE72_47140 [BBV99363.1]
  STW0522PSE72_20650 [BBV96714.1]
  STW0522PSE72_P20360 [BBW00026.1]
  STW0522PSE72_47190 [BBV99368.1]
  STW0522PSE72_03460 [BBV94995.1]
  STW0522PSE72_15640 [BBV96213.1]
  STW0522PSE72_10140 [BBV95663.1]
  STW0522PSE72_08190 [BBV95468.1]
GT4+GT4+GT4
  STW0522PSE72_P20140 [BBW00004.1]
GT5
  STW0522PSE72_33750 (GlgA) [BBV98024.1]
GT9
  STW0522PSE72_03440 [BBV94993.1]
  STW0522PSE72_03450 (WaaC) [BBV94994.1]
GT19
  STW0522PSE72_40330 (LpxB) [BBV98682.1]
GT26
  STW0522PSE72_20670 [BBV96716.1]
GT28
  STW0522PSE72_09470 (MurG) [BBV95596.1]
GT30
  STW0522PSE72_47040 (KdtA) [BBV99353.1]
GT35
  STW0522PSE72_48200 [BBV99469.1]
GT41
  STW0522PSE72_P20500 (fragment) [BBW00040.1]
GT51
  STW0522PSE72_48980 (MtgA) [BBV99547.1]
  STW0522PSE72_44550 [BBV99104.1]
  STW0522PSE72_48740 [BBV99523.1]
  STW0522PSE72_05910 [BBV95240.1]
GT73
  STW0522PSE72_19940 [BBV96643.1]
GT104
  STW0522PSE72_13590 [BBV96008.1]
GT119
  STW0522PSE72_09460 (FtsW) [BBV95595.1]
  STW0522PSE72_45870 [BBV99236.1]
GT121
  STW0522PSE72_47120 [BBV99361.1]
GT122
  STW0522PSE72_38600 [BBV98509.1]
GTnc
  STW0522PSE72_47160 [BBV99365.1]
  STW0522PSE72_38620 [BBV98511.1]
  STW0522PSE72_22450 (NfrB) [BBV96894.1]
PL5
  STW0522PSE72_08930 (AlgL) [BBV95542.1]
PL7
  STW0522PSE72_31000 [BBV97749.1]
CE4
  STW0522PSE72_35710 [BBV98220.1]
CE11
  STW0522PSE72_09530 (LpxC) [BBV95602.1]
AA10+CBM73
  STW0522PSE72_48620 (GbpA) [BBV99511.1]
CBM48+GH13
  STW0522PSE72_33800 [BBV98029.1]
  STW0522PSE72_33760 [BBV98025.1]
  STW0522PSE72_33820 (GlgB) [BBV98031.1]
CBM50
  STW0522PSE72_46770 [BBV99326.1]
  STW0522PSE72_40160 [BBV98665.1]
  STW0522PSE72_02140 [BBV94863.1]

Together, these records describe Pseudomonas monteilii STW0522-72.